Cysteine and methionine metabolism in Sutterella megalosphaeroides
Subsystem of 2259134.3 (emmamglass/ProbioticsAndWomensHealth), a genome-scale metabolic model of Sutterella megalosphaeroides. It holds 16 reactions and 17 genes.
The model file names no subsystems; reactions are grouped by the subsystem or pathway that their identifiers have in BiGG, VMH, KEGG or MetaCyc, so a group may be only a fragment of its pathway.
Identifiers like sutt:SUTMEG_04900 are KEGG genes, often of other species, which seem to stand in for this genome's matching genes.

1. L-Serine hydro-lyase (deaminating), EC 4.3.1.17
   L-Serine <=> Dehydroalanine + H2O  (cytosol)
   Genes: sutt:SUTMEG_04900

2. 3-Mercaptolactate:NAD+ oxidoreductase, EC 1.1.1.27
   3-Mercaptolactate + NAD <=> Mercaptopyruvate + NADH + H+  (cytosol)
   Genes: bpar:BN117_4125

3. L-Cysteine Hydrogen-Sulfide-Lyase (Deaminating; Pyruvate-Forming), EC 4.1.99.1, 4.4.1.1, 4.4.1.28
   H2O + L-Cysteine => H2S + NH3 + Pyruvate + H+  (cytosol)
   Genes: sutt:SUTMEG_08010 or mig:Metig_0767

4. L-Cystine L-Cysteine-Lyase (Deaminating), EC 4.4.1.1, 4.4.1.8
   L-Cystine + H2O <=> Thiocysteine + NH3 + Pyruvate  (cytosol)
   Genes: sutt:SUTMEG_08010

5. Beta-cystathionase, EC 4.4.1.8
   (2R)-2-azaniumyl-4-{[(2R)-2-azaniumyl-2-carboxylatoethyl]sulfanyl}butanoate + H2O => NH3 + Pyruvate + Homocysteine  (cytosol)
   Genes: sutt:SUTMEG_08010

6. ADENOSYLHOMOCYSTEINASE-RXN, EC 3.3.1.1
   S-Adenosyl-homocysteine + H2O <=> Homocysteine + Adenosine  (cytosol)
   Genes: sutt:SUTMEG_01310

7. 5-Methyltetrahydropteroyltriglutamate---Homocysteine S-Methyltransferase, EC 2.1.1.14
   5-Methyltetrahydropteroyltri-L-glutamate + Homocysteine => Tetrahydropteroyltri-L-glutamate + L-Methionine  (cytosol)
   Genes: sutt:SUTMEG_09440

8. Methionine Adenosyltransferase, EC 2.5.1.6
   H2O + ATP + L-Methionine => Phosphate + PPi + S-Adenosyl-L-methionine + H+  (cytosol)
   Genes: sutt:SUTMEG_01290

9. DNA (cytosine-5-)-methyltransferase, EC 2.1.1.37
   DNA cytosine + S-Adenosyl-L-methionine <=> DNA 5-methylcytosine + S-Adenosyl-homocysteine + H+  (cytosol)
   Genes: dsw:QR90_05065 or azi:AzCIB_0130

10. 2-keto-4-methylthiobutyrate transamination, EC 2.6.1.5, 2.6.1.57
   4-methylthio 2-oxobutyrate + L-Glutamate <=> 2-Oxoglutarate + L-Methionine  (cytosol)
   Genes: sutt:SUTMEG_13210

11. 5-Methyltetrahydrofolate:L-homocysteine S-methyltransferase, EC 2.1.1.13
   5-Methyltetrahydrofolate + Homocysteine <=> L-Methionine + Tetrahydrofolate  (cytosol)
   Genes: daa:AKL17_2636

12. Homoserine O-Succinyltransferase, EC 2.3.1.46
   Succinyl-CoA + L-Homoserine => O-Succinyl-L-homoserine + CoA  (cytosol)
   Genes: ssyi:EKG83_28255

13. Acetyl-CoA:L-homoserine O-acetyltransferase, EC 2.3.1.31
   Acetyl-CoA + L-Homoserine => O-Acetyl-L-homoserine + CoA  (cytosol)
   Genes: ssyi:EKG83_28255

14. Serine Acetyltransferase, EC 2.3.1.30
   Acetyl-CoA + L-Serine <=> O-Acetyl-L-serine + CoA  (cytosol)
   Genes: sutt:SUTMEG_07990 or evi:Echvi_2044

15. 5-Methylthio-5-deoxy-D-ribose-1-phosphate ketol-isomerase, EC 5.3.1.23
   methylthioribose-1-phosphate <=> methylthioribulose-1-phosphate  (cytosol)
   Genes: sutt:SUTMEG_00800

16. (R)-2-hydroxyacid:NAD+ oxidoreductase, EC 1.1.1.272, 1.1.1.337
   (2R)-3-Sulfolactate + NAD <=> 3-Sulfopyruvate + NADH + H+  (cytosol)
   Genes: sutt:SUTMEG_18370 or sutt:SUTMEG_16530